Pathway: Purine metabolism - Corynebacterium belfantii
KEGG pathway cbel00230
Organism: Corynebacterium belfantii (Prokaryotes > Bacteria > Actinomycetota > Corynebacterium)
The steps and any description are KEGG's general ones. This genome's genes are matched to them by orthology.
Class: Metabolism > Nucleotide metabolism

## De novo purine biosynthesis, PRPP + glutamine => IMP (module M00048, complete in this genome)
1) 5-Phospho-alpha-D-ribose 1-diphosphate + L-Glutamine => 5-Phosphoribosylamine. 5-Phosphoribosylamine + Diphosphate + L-Glutamate <=> L-Glutamine + 5-Phospho-alpha-D-ribose 1-diphosphate + H2O (R01072, EC 2.4.2.14). Catalysed by amidophosphoribosyltransferase: purF (ABMV07_11055).
2) 5-Phosphoribosylamine => 5'-Phosphoribosylglycinamide. ATP + 5-Phosphoribosylamine + Glycine <=> ADP + Orthophosphate + 5'-Phosphoribosylglycinamide (R04144, EC 6.3.4.13). Catalysed by phosphoribosylamine---glycine ligase: purD (ABMV07_11130).
3) 5'-Phosphoribosylglycinamide => 5'-Phosphoribosyl-N-formylglycinamide. 10-Formyltetrahydrofolate + 5'-Phosphoribosylglycinamide <=> Tetrahydrofolate + 5'-Phosphoribosyl-N-formylglycinamide (R04325, EC 2.1.2.2). Catalysed by phosphoribosylglycinamide formyltransferase 1: purN (ABMV07_04680). Alternatively: Formate + ATP + 5'-Phosphoribosylglycinamide <=> ADP + Orthophosphate + 5'-Phosphoribosyl-N-formylglycinamide (R06974, EC 6.3.1.21). Catalysed by phosphoribosylglycinamide formyltransferase 2: ABMV07_11765.
4) 5'-Phosphoribosyl-N-formylglycinamide => 2-(Formamido)-N1-(5'-phosphoribosyl)acetamidine. ATP + 5'-Phosphoribosyl-N-formylglycinamide + L-Glutamine + H2O <=> ADP + Orthophosphate + 2-(Formamido)-N1-(5'-phosphoribosyl)acetamidine + L-Glutamate (R04463, EC 6.3.5.3). Catalysed by phosphoribosylformylglycinamidine synthase: ABMV07_12135.
5) 2-(Formamido)-N1-(5'-phosphoribosyl)acetamidine => Aminoimidazole ribotide. ATP + 2-(Formamido)-N1-(5'-phosphoribosyl)acetamidine <=> ADP + Orthophosphate + Aminoimidazole ribotide (R04208, EC 6.3.3.1). Catalysed by phosphoribosylformylglycinamidine cyclo-ligase: purM (ABMV07_11050).
6) Aminoimidazole ribotide => 5-Carboxyamino-1-(5-phospho-D-ribosyl)imidazole. ATP + Aminoimidazole ribotide + HCO3- <=> ADP + Orthophosphate + 5-Carboxyamino-1-(5-phospho-D-ribosyl)imidazole (R07404, EC 6.3.4.18). Catalysed by 5-(carboxyamino)imidazole ribonucleotide synthase: ABMV07_03360.
7) 5-Carboxyamino-1-(5-phospho-D-ribosyl)imidazole <=> 1-(5-Phospho-D-ribosyl)-5-amino-4-imidazolecarboxylate (R07405, EC 5.4.99.18). Catalysed by 5-(carboxyamino)imidazole ribonucleotide mutase: purE (ABMV07_03365).
8) 1-(5-Phospho-D-ribosyl)-5-amino-4-imidazolecarboxylate <=> 1-(5'-Phosphoribosyl)-5-amino-4-(N-succinocarboxamide)-imidazole. ATP + 1-(5-Phospho-D-ribosyl)-5-amino-4-imidazolecarboxylate + L-Aspartate <=> ADP + Orthophosphate + 1-(5'-Phosphoribosyl)-5-amino-4-(N-succinocarboxamide)-imidazole (R04591, EC 6.3.2.6). Catalysed by phosphoribosylaminoimidazole-succinocarboxamide synthase: ABMV07_11105.
9) 1-(5'-Phosphoribosyl)-5-amino-4-(N-succinocarboxamide)-imidazole <=> 1-(5'-Phosphoribosyl)-5-amino-4-imidazolecarboxamide. 1-(5'-Phosphoribosyl)-5-amino-4-(N-succinocarboxamide)-imidazole <=> Fumarate + 1-(5'-Phosphoribosyl)-5-amino-4-imidazolecarboxamide (R04559, EC 4.3.2.2). Catalysed by adenylosuccinate lyase: purB (ABMV07_11110).
10) 1-(5'-Phosphoribosyl)-5-amino-4-imidazolecarboxamide => 1-(5'-Phosphoribosyl)-5-formamido-4-imidazolecarboxamide. 10-Formyltetrahydrofolate + 1-(5'-Phosphoribosyl)-5-amino-4-imidazolecarboxamide <=> Tetrahydrofolate + 1-(5'-Phosphoribosyl)-5-formamido-4-imidazolecarboxamide (R04560, EC 2.1.2.3). Catalysed by phosphoribosylaminoimidazolecarboxamide formyltransferase / IMP cyclohydrolase: purH (ABMV07_04685).
11) 1-(5'-Phosphoribosyl)-5-formamido-4-imidazolecarboxamide <=> IMP. IMP + H2O <=> 1-(5'-Phosphoribosyl)-5-formamido-4-imidazolecarboxamide (R01127, EC 3.5.4.10). Catalysed by phosphoribosylaminoimidazolecarboxamide formyltransferase / IMP cyclohydrolase: purH.

## Guanine ribonucleotide biosynthesis, IMP => GDP,GTP (module M00050, complete in this genome)
1) IMP => Xanthosine 5'-phosphate. IMP + NAD+ + H2O <=> Xanthosine 5'-phosphate + NADH + H+ (R01130, EC 1.1.1.205). Catalysed by IMP dehydrogenase: guaB (ABMV07_02910), ABMV07_02915.
2) Xanthosine 5'-phosphate => GMP. ATP + Xanthosine 5'-phosphate + Ammonia <=> AMP + Diphosphate + GMP (R01230, EC 6.3.5.2). Catalysed by GMP synthase (glutamine-hydrolysing): guaA (ABMV07_02970), ABMV07_07205. Alternatively: ATP + Xanthosine 5'-phosphate + L-Glutamine + H2O <=> AMP + Diphosphate + GMP + L-Glutamate (R01231, EC 6.3.5.2). Catalysed by GMP synthase (glutamine-hydrolysing): guaA, ABMV07_07205.
3) GMP <=> GDP. ATP + GMP <=> ADP + GDP (R00332, EC 2.7.4.8). Catalysed by guanylate kinase: gmk (ABMV07_07415).
4) GDP <=> GTP. ATP + GDP <=> ADP + GTP (R00330, EC 2.7.4.6). Catalysed by nucleoside-diphosphate kinase: ndk (ABMV07_10195).

## Adenine ribonucleotide biosynthesis, IMP => ADP,ATP (module M00049, complete in this genome)
1) IMP => N6-(1,2-Dicarboxyethyl)-AMP. GTP + IMP + L-Aspartate <=> GDP + Orthophosphate + N6-(1,2-Dicarboxyethyl)-AMP (R01135, EC 6.3.4.4). Catalysed by adenylosuccinate synthase: ABMV07_11790.
2) N6-(1,2-Dicarboxyethyl)-AMP => AMP. N6-(1,2-Dicarboxyethyl)-AMP <=> Fumarate + AMP (R01083, EC 4.3.2.2). Catalysed by adenylosuccinate lyase: purB.
3) AMP <=> ADP. ATP + AMP <=> 2 ADP (R00127, EC 2.7.4.3). Catalysed by adenylate kinase: ABMV07_02715.
4) ADP <=> ATP. ATP + NDP <=> ADP + Nucleoside triphosphate (R00331, EC 2.7.4.6). Catalysed by nucleoside-diphosphate kinase: ndk.

## Deoxyribonucleotide biosynthesis, ADP/GDP/CDP/UDP => dATP/dGTP/dCTP/dUTP (module M00053, complete in this genome)
1) ADP => dADP. dADP + Thioredoxin disulfide + H2O <=> Thioredoxin + ADP (R02017, EC 1.17.4.1). Catalysed by ribonucleoside-diphosphate reductase alpha chain: nrdE (ABMV07_10725); ribonucleoside-diphosphate reductase beta chain: nrdF (ABMV07_10715), nrdF (ABMV07_11080).
2) dADP <=> dATP. ATP + dADP <=> ADP + dATP (R01137, EC 2.7.4.6). Catalysed by nucleoside-diphosphate kinase: ndk.
3) New starting compound: GDP => dGDP. dGDP + Thioredoxin disulfide + H2O <=> GDP + Thioredoxin (R02019, EC 1.17.4.1). Catalysed by ribonucleoside-diphosphate reductase alpha chain: nrdE; ribonucleoside-diphosphate reductase beta chain: nrdF.
4) dGDP <=> dGTP. ATP + dGDP <=> ADP + dGTP (R01857, EC 2.7.4.6). Catalysed by nucleoside-diphosphate kinase: ndk.
5) New starting compound: CDP => dCDP. dCDP + Thioredoxin disulfide + H2O <=> Thioredoxin + CDP (R02024, EC 1.17.4.1). Catalysed by ribonucleoside-diphosphate reductase alpha chain: nrdE; ribonucleoside-diphosphate reductase beta chain: nrdF.
6) dCDP => dCTP. ATP + dCDP <=> ADP + dCTP (R02326, EC 2.7.4.6). Catalysed by nucleoside-diphosphate kinase: ndk.
7) New starting compound: UDP => dUDP. dUDP + Thioredoxin disulfide + H2O <=> Thioredoxin + UDP (R02018, EC 1.17.4.1). Catalysed by ribonucleoside-diphosphate reductase alpha chain: nrdE; ribonucleoside-diphosphate reductase beta chain: nrdF.
8) dUDP => dUTP. ATP + dUDP <=> ADP + dUTP (R02331, EC 2.7.4.6). Catalysed by nucleoside-diphosphate kinase: ndk.

## Adenine ribonucleotide degradation, AMP => Urate (module M00958, partly present)
1) AMP => IMP. Reaction R00181. No gene is listed for this step.
2) IMP => Inosine. IMP + H2O <=> Inosine + Orthophosphate (R01126, EC 3.1.3.5). Catalysed by 5'-nucleotidase: ABMV07_09420.
3) From the substrate of step 1: AMP => Adenosine. AMP + H2O <=> Adenosine + Orthophosphate (R00183, EC 3.1.3.5). Catalysed by 5'-nucleotidase: ABMV07_09420.
4) Adenosine => Inosine. Adenosine + H2O <=> Inosine + Ammonia (R01560, EC 3.5.4.4). Catalysed by adenosine deaminase: ABMV07_03230; purine-nucleoside/S-methyl-5'-thioadenosine phosphorylase / adenosine deaminase: pgeF (ABMV07_08930).
5) Inosine <=> Hypoxanthine. Inosine + Orthophosphate <=> Hypoxanthine + alpha-D-Ribose 1-phosphate (R01863, EC 2.4.2.1). Catalysed by purine-nucleoside phosphorylase: deoD (ABMV07_01250); purine-nucleoside/S-methyl-5'-thioadenosine phosphorylase / adenosine deaminase: pgeF.
6) Hypoxanthine => Xanthine. Reaction R01768 or R01769. No gene is listed for this step.
7) Xanthine => Urate. Reaction R02103 or R02107. No gene is listed for this step.

## Guanine ribonucleotide degradation, GMP => Urate (module M00959, partly present)
1) GMP => Guanosine. GMP + H2O <=> Guanosine + Orthophosphate (R01227, EC 3.1.3.5). Catalysed by 5'-nucleotidase: ABMV07_09420.
2) Guanosine <=> Guanine. Guanosine + Orthophosphate <=> Guanine + alpha-D-Ribose 1-phosphate (R02147, EC 2.4.2.1). Catalysed by purine-nucleoside phosphorylase: deoD; purine-nucleoside/S-methyl-5'-thioadenosine phosphorylase / adenosine deaminase: pgeF.
3) Guanine => Xanthine. Reaction R01676. No gene is listed for this step.
4) Xanthine => Urate. Reaction R02103 or R02107. No gene is listed for this step.

## Further reactions
- D-Ribose 5-phosphate => 5-Phospho-alpha-D-ribose 1-diphosphate. ATP + D-Ribose 5-phosphate <=> AMP + 5-Phospho-alpha-D-ribose 1-diphosphate (R01049, EC 2.7.6.1). Catalysed by ribose-phosphate pyrophosphokinase: ABMV07_04975.
- 1-(5'-Phosphoribosyl)-5-amino-4-imidazolecarboxamide <=> 5-Amino-4-imidazolecarboxyamide. 1-(5'-Phosphoribosyl)-5-amino-4-imidazolecarboxamide + Diphosphate <=> 5-Amino-4-imidazolecarboxyamide + 5-Phospho-alpha-D-ribose 1-diphosphate (R04378, EC 2.4.2.7). Catalysed by adenine phosphoribosyltransferase: ABMV07_07615.
- Hypoxanthine => IMP. IMP + Diphosphate <=> Hypoxanthine + 5-Phospho-alpha-D-ribose 1-diphosphate (R01132, EC 2.4.2.8). Catalysed by hypoxanthine phosphoribosyltransferase: hpt (ABMV07_11465).
- Adenine <=> Deoxyadenosine. Deoxyadenosine + Orthophosphate <=> Adenine + 2-Deoxy-D-ribose 1-phosphate (R02557, EC 2.4.2.1). Catalysed by purine-nucleoside phosphorylase: deoD.
- dAMP <=> dADP. ATP + dAMP <=> ADP + dADP (R01547, EC 2.7.4.3). Catalysed by adenylate kinase: ABMV07_02715.
- dAMP <=> Deoxyadenosine. dAMP + H2O <=> Deoxyadenosine + Orthophosphate (R02088, EC 3.1.3.5). Catalysed by 5'-nucleotidase: ABMV07_09420.
- Deoxyadenosine => Deoxyinosine. Deoxyadenosine + H2O <=> Deoxyinosine + Ammonia (R02556, EC 3.5.4.4). Catalysed by adenosine deaminase: ABMV07_03230.
- Deoxyinosine <=> Hypoxanthine. Deoxyinosine + Orthophosphate <=> Hypoxanthine + 2-Deoxy-D-ribose 1-phosphate (R02748, EC 2.4.2.1). Catalysed by purine-nucleoside phosphorylase: deoD.
- AMP <=> Adenine. AMP + Diphosphate <=> Adenine + 5-Phospho-alpha-D-ribose 1-diphosphate (R00190, EC 2.4.2.7). Catalysed by adenine phosphoribosyltransferase: ABMV07_07615.
- Inosine => Hypoxanthine. Inosine + H2O <=> Hypoxanthine + D-Ribose (R01770, EC 3.2.2.2). Catalysed by inosine/uridine nucleosidase: ABMV07_09750.
- Adenosine <=> Adenine. Adenosine + Orthophosphate <=> Adenine + alpha-D-Ribose 1-phosphate (R01561, EC 2.4.2.1). Catalysed by purine-nucleoside phosphorylase: deoD; purine-nucleoside/S-methyl-5'-thioadenosine phosphorylase / adenosine deaminase: pgeF.
- Xanthine => Xanthosine 5'-phosphate. Xanthosine 5'-phosphate + Diphosphate <=> Xanthine + 5-Phospho-alpha-D-ribose 1-diphosphate (R02142, EC 2.4.2.8). Catalysed by hypoxanthine phosphoribosyltransferase: hpt.
- Xanthosine 5'-phosphate => Xanthosine. Xanthosine 5'-phosphate + H2O <=> Xanthosine + Orthophosphate (R02719, EC 3.1.3.5). Catalysed by 5'-nucleotidase: ABMV07_09420.
- Xanthosine <=> Xanthine. Xanthosine + Orthophosphate <=> Xanthine + alpha-D-Ribose 1-phosphate (R02297, EC 2.4.2.1). Catalysed by purine-nucleoside phosphorylase: deoD.
- ADP => P1,P4-Bis(5'-adenosyl)tetraphosphate. ADP + ATP <=> Orthophosphate + P1,P4-Bis(5'-adenosyl)tetraphosphate (R00126, EC 2.7.7.53). Catalysed by ATP adenylyltransferase: ABMV07_07790.
- ATP => 3',5'-Cyclic AMP. ATP <=> 3',5'-Cyclic AMP + Diphosphate (R00089, EC 4.6.1.1). Catalysed by adenylate cyclase: ABMV07_01610.
- ATP => dATP. ATP + Formate <=> dATP + CO2 + H2O (R11634, EC 1.1.98.6). Catalysed by ribonucleoside-triphosphate reductase (formate): ABMV07_02305.
- Guanine => GMP. GMP + Diphosphate <=> Guanine + 5-Phospho-alpha-D-ribose 1-diphosphate (R01229, EC 2.4.2.8). Catalysed by hypoxanthine phosphoribosyltransferase: hpt.
- dGTP => dGMP. dGTP + H2O <=> dGMP + Diphosphate (R01855, EC 3.6.1.-). Catalysed by XTP/dITP diphosphohydrolase: rdgB (ABMV07_10635).
- dGMP <=> Deoxyguanosine. dGMP + H2O <=> Deoxyguanosine + Orthophosphate (R01968, EC 3.1.3.5). Catalysed by 5'-nucleotidase: ABMV07_09420.
- dGMP <=> dGDP. ATP + dGMP <=> ADP + dGDP (R02090, EC 2.7.4.8). Catalysed by guanylate kinase: gmk.
- N6-Succino-2-amino-2'-deoxyadenylate => dZMP. N6-Succino-2-amino-2'-deoxyadenylate <=> dZMP + Fumarate (R12851, EC 4.3.2.2). Catalysed by adenylosuccinate lyase: purB.
- dZMP => dZDP. dZMP + ATP <=> dZDP + ADP (R12852, EC 2.7.4.8). Catalysed by guanylate kinase: gmk.
- dZDP => dZTP. dZDP + ATP <=> dZTP + ADP (R12853, EC 2.7.4.6). Catalysed by nucleoside-diphosphate kinase: ndk.
- Deoxyguanosine <=> Guanine. Deoxyguanosine + Orthophosphate <=> Guanine + 2-Deoxy-D-ribose 1-phosphate (R01969, EC 2.4.2.1). Catalysed by purine-nucleoside phosphorylase: deoD.
- dGTP => Deoxyguanosine. dGTP + H2O <=> Deoxyguanosine + Triphosphate (R01856, EC 3.1.5.1). Catalysed by dGTPase: ABMV07_09480.
- GTP => Guanosine 3'-diphosphate 5'-triphosphate. ATP + GTP <=> AMP + Guanosine 3'-diphosphate 5'-triphosphate (R00429, EC 2.7.6.5). Catalysed by GTP diphosphokinase / guanosine-3',5'-bis(diphosphate) 3'-diphosphatase: ABMV07_07610.
- Guanosine 3'-diphosphate 5'-triphosphate <=> Guanosine 3',5'-bis(diphosphate). Guanosine 3'-diphosphate 5'-triphosphate + H2O <=> Guanosine 3',5'-bis(diphosphate) + Orthophosphate (R03409, EC 3.6.1.11, 3.6.1.40). Catalysed by exopolyphosphatase / guanosine-5'-triphosphate,3'-diphosphate pyrophosphatase: ABMV07_01905, ABMV07_05070.
- Guanosine 3',5'-bis(diphosphate) <=> GDP. Guanosine 3',5'-bis(diphosphate) + H2O <=> GDP + Diphosphate (R00336, EC 3.1.7.2). Catalysed by GTP diphosphokinase / guanosine-3',5'-bis(diphosphate) 3'-diphosphatase: ABMV07_07610.
- GTP => 3',5'-Cyclic GMP. GTP <=> 3',5'-Cyclic GMP + Diphosphate (R00434, EC 4.6.1.1). Catalysed by adenylate cyclase: ABMV07_01610.
- GTP => dGTP. GTP + Formate <=> dGTP + CO2 + H2O (R11633, EC 1.1.98.6). Catalysed by ribonucleoside-triphosphate reductase (formate): ABMV07_02305.
- IDP <=> ITP. ATP + IDP <=> ADP + ITP (R00722, EC 2.7.4.6). Catalysed by nucleoside-diphosphate kinase: ndk.
- ITP => IMP. ITP + H2O <=> IMP + Diphosphate (R00720, EC 3.6.1.66). Catalysed by XTP/dITP diphosphohydrolase: rdgB.
- alpha-D-Ribose 1-phosphate <=> D-Ribose 5-phosphate (R01057, EC 5.4.2.2). Catalysed by phosphoglucomutase: pgm (ABMV07_10790).
- XTP => Xanthosine 5'-phosphate. XTP + H2O <=> Xanthosine 5'-phosphate + Diphosphate (R02720, EC 3.6.1.66). Catalysed by XTP/dITP diphosphohydrolase: rdgB.
- dIDP <=> dITP. ATP + dIDP <=> ADP + dITP (R03530, EC 2.7.4.6). Catalysed by nucleoside-diphosphate kinase: ndk.
- dITP => 2'-Deoxyinosine 5'-phosphate. dITP + H2O <=> 2'-Deoxyinosine 5'-phosphate + Diphosphate (R03531, EC 3.6.1.66). Catalysed by XTP/dITP diphosphohydrolase: rdgB.
- Adenylyl sulfate => P1,P4-Bis(5'-adenosyl)tetraphosphate. Adenylyl sulfate + ATP <=> Sulfate + P1,P4-Bis(5'-adenosyl)tetraphosphate (R01618, EC 2.7.7.53). Catalysed by ATP adenylyltransferase: ABMV07_07790.

## Modules complete in this genome
- De novo purine biosynthesis, PRPP + glutamine => IMP (M00048)
- Adenine ribonucleotide biosynthesis, IMP => ADP,ATP (M00049)
- Guanine ribonucleotide biosynthesis, IMP => GDP,GTP (M00050)
- Deoxyribonucleotide biosynthesis, ADP/GDP/CDP/UDP => dATP/dGTP/dCTP/dUTP (M00053)
- PRPP biosynthesis, ribose-5P => PRPP (M00005)
